Pyrroloquinoline quinone biosynthesis in Pollutimonas subterranea

Class: Cofactor biosynthesis. Proteins placed by automatic annotation (unreviewed entries).

Member: pyrroloquinoline-quinone synthase (EC 1.3.3.11). Genes: pqqC (CR159_00990, A0A2N4UAB3)
  6-(2-amino-2-carboxyethyl)-7,8-dioxo-1,2,3,4,7,8-hexahydroquinoline-2,4-dicarboxylate + 3 O2 = pyrroloquinoline quinone + 2 H2O2 + 2 H2O + H(+) [RHEA:10692]
Member: PqqA peptide cyclase (EC 1.21.98.4). Genes: pqqE (CR159_00980, A0A2N4U9D7)
  [PQQ precursor protein] + S-adenosyl-L-methionine = E-Y cross-linked-[PQQ precursor protein] + 5'-deoxyadenosine + L-methionine + H(+) [RHEA:56836]
Other members. Genes: CR159_00985 (A0A2N4U9G6), pqqB (CR159_00995, A0A2N4U9H2), pqqA (CR159_01000, A0A2N4U9I2)
